Isoprenoid biosynthesis in Aeoliella mucimassa Pan181

Genome GCF_007748035.1 (Planctomycetota); 8 of 18 orthologous groups present.

- HMG1, Hydroxymethylglutaryl-CoA reductase (COG1257; EC 1.1.1.34): Pan181_RS06190 (WP_145246003.1, 427 aa)
  (R)-mevalonate + 2 NADP(+) + CoA = (3S)-3-hydroxy-3-methylglutaryl-CoA + 2 NADPH + 2 H(+)
- Dxr, 1-deoxy-D-xylulose 5-phosphate reductoisomerase (COG0743; EC 1.1.1.267): Pan181_RS01440 (WP_231943722.1, 401 aa)
  2-C-methyl-D-erythritol 4-phosphate + NADP(+) = 1-deoxy-D-xylulose 5-phosphate + NADPH + H(+)
- IspA, Geranylgeranyl pyrophosphate synthase (COG0142; EC 2.5.1.10): Pan181_RS06745 (WP_231943773.1, 299 aa), Pan181_RS13115 (WP_145247263.1, 580 aa), Pan181_RS17415 (WP_197528456.1, 320 aa)
  isopentenyl diphosphate + (2E)-geranyl diphosphate = (2E,6E)-farnesyl diphosphate + diphosphate
- IspD, 2-C-methyl-D-erythritol 4-phosphate cytidylyltransferase (COG1211; EC 2.7.7.60): Pan181_RS17595 (WP_145248661.1, 249 aa)
  2-C-methyl-D-erythritol 4-phosphate + CTP + H(+) = 4-CDP-2-C-methyl-D-erythritol + diphosphate
- IspE, 4-diphosphocytidyl-2-C-methyl-D-erythritol 2-phosphate synthase (COG1947; EC 2.7.1.148): Pan181_RS24905 (WP_145251563.1, 303 aa)
  4-CDP-2-C-methyl-D-erythritol + ATP = 4-CDP-2-C-methyl-D-erythritol 2-phosphate + ADP + H(+)
- IspF, 2-C-methyl-D-erythritol 2,4-cyclodiphosphate synthase (COG0245; EC 4.6.1.12): Pan181_RS04180 (WP_145245627.1, 163 aa)
  4-CDP-2-C-methyl-D-erythritol 2-phosphate = 2-C-methyl-D-erythritol 2,4-cyclic diphosphate + CMP
- IspG, 4-hydroxy-3-methylbut-2-enyl diphosphate synthase IspG/GcpE (COG0821; EC 1.17.7.1;EC 1.17.7.3): Pan181_RS08480 (WP_145246415.1, 381 aa)
  (2E)-4-hydroxy-3-methylbut-2-enyl diphosphate + 2 oxidized [2Fe-2S]-[ferredoxin] + H2O = 2-C-methyl-D-erythritol 2,4-cyclic diphosphate + 2 reduced [2Fe-2S]-[ferredoxin] + H(+); (2E)-4-hydroxy-3-methylbut-2-enyl diphosphate + oxidized [flavodoxin] + H2O + 2 H(+) = 2-C-methyl-D-erythritol 2,4-cyclic diphosphate + reduced [flavodoxin]
- IspH, 4-Hydroxy-3-methylbut-2-enyl diphosphate reductase IspH (COG0761; EC 1.17.7.4): Pan181_RS10420 (WP_145246752.1, 311 aa)
  (1) isopentenyl diphosphate + 2 oxidized [2Fe-2S]-[ferredoxin] + H2O = (2E)-4-hydroxy-3-methylbut-2-enyl diphosphate + 2 reduced [2Fe-2S]-[ferredoxin] + 2 H(+). (2) dimethylallyl diphosphate + 2 oxidized [2Fe-2S]-[ferredoxin] + H2O = (2E)-4-hydroxy-3-methylbut-2-enyl diphosphate + 2 reduced [2Fe-2S]-[ferredoxin] + 2 H(+)
Not found in this genome: GlpA (COG0578), GpsA (COG0240), DAK1 (COG2376), GldA (COG0371), PksG (COG3425), ERG12 (COG1577), ERG8 (COG3890), MVD1 (COG3407), Idi (COG1443), LldD (COG1304)
